Phosphonate and phosphinate metabolism in Pandoraea pulmonicola
Subsystem of 93221.13 (emmamglass/ProbioticsAndWomensHealth), a genome-scale metabolic model of Pandoraea pulmonicola. It holds 6 reactions and 12 genes.
The model file names no subsystems; reactions are grouped by the subsystem or pathway that their identifiers have in BiGG, VMH, KEGG or MetaCyc, so a group may be only a fragment of its pathway.
Gene identifiers with a prefix, such as ppul:RO07_11385, appear to be sequence matches in KEGG and can belong to other species.

1. (2-Aminoethyl)phosphonate:pyruvate aminotransferase, EC 2.6.1.37
   Ciliatine + Pyruvate <=> Phosphonoacetaldehyde + L-Alanine  (cytosol)
   Genes: ppul:RO07_11385 or tbe:Trebr_0277 or ppul:RO07_16150

2. N-acetyldemethylphosphinothricin:L-alanine:L-alanine ligase(AMP-forming)
   N-Adpt + H2O + 3 ATP + 2 L-Alanine <=> N-Acetyldemethylphosphinothricin tripeptide + 3 PPi + 3 AMP + 6 H+  (cytosol)
   Genes: ag:CAJ14039 or ag:CAJ14037

3. acetyl-CoA:demethylphosphinothricin N-acetyltransferase, EC 2.3.1.-, 2.3.1.183
   Demethylphosphinothricin + Acetyl-CoA <=> CoA + H+ + N-Adpt  (cytosol)
   Genes: sfk:KY5_3412 or pmob:HG718_07830

4. Phosphoenolpyruvate 2,3-phosphonomutase, EC 5.4.2.9
   3-Phosphonopyruvate => Phosphoenolpyruvate + H+  (cytosol)
   Genes: ppul:RO07_15785 or ppul:RO07_16160

5. Phosphonoacetate phosphonohydrolase, EC 3.11.1.2
   Fosfonet + H2O => Phosphate + Acetate + H+  (cytosol)
   Genes: bos:BSY19_940 or ppul:RO07_11410

6. 3-phosphonopyruvate carboxy-lyase, EC 4.1.1.82
   H+ + 3-Phosphonopyruvate => CO2 + Phosphonoacetaldehyde  (cytosol)
   Genes: ppul:RO07_16155